Pathway: Benzoate degradation - Cereibacter azotoformans
KEGG pathway cazt00362
Organism: Cereibacter azotoformans (Prokaryotes > Bacteria > Alphaproteobacteria > Cereibacter)
The steps and any description are KEGG's general ones. This genome's genes are matched to them by orthology.
Class: Metabolism > Xenobiotics biodegradation and metabolism

Reactions
- 2-Oxo-2,3-dihydrofuran-5-acetate => 3-Oxoadipate. 2-Oxo-2,3-dihydrofuran-5-acetate + H2O <=> 3-Oxoadipate (R02991, EC 3.1.1.24). Catalysed by 3-oxoadipate enol-lactonase: pcaD (LV780_10135).
- 3-Oxoadipyl-CoA => Succinyl-CoA + Acetyl-CoA. Succinyl-CoA + Acetyl-CoA <=> CoA + 3-Oxoadipyl-CoA (R00829, EC 2.3.1.174). Catalysed by 3-oxoadipyl-CoA thiolase: pcaF (LV780_13785).
- 2-Carboxy-2,5-dihydro-5-oxofuran-2-acetate <=> 2-Oxo-2,3-dihydrofuran-5-acetate. 2-Carboxy-2,5-dihydro-5-oxofuran-2-acetate <=> 2-Oxo-2,3-dihydrofuran-5-acetate + CO2 (R03470, EC 4.1.1.44). Catalysed by 4-carboxymuconolactone decarboxylase: LV780_08875.
- 3-Hydroxypimeloyl-CoA => 3-Oxopimeloyl-CoA. 3-Hydroxypimeloyl-CoA + NAD+ <=> 3-Oxopimeloyl-CoA + NADH + H+ (R05305, EC 1.1.1.35). Catalysed by 3-hydroxyacyl-CoA dehydrogenase / enoyl-CoA hydratase / 3-hydroxybutyryl-CoA epimerase: LV780_10400; 3-hydroxyacyl-CoA dehydrogenase: LV780_13780.
- Glutaryl-CoA => Crotonoyl-CoA. Glutaryl-CoA + Electron-transferring flavoprotein <=> Crotonoyl-CoA + Reduced electron-transferring flavoprotein + CO2 (R02488, EC 1.3.8.6). Catalysed by glutaryl-CoA dehydrogenase: LV780_14400.
- Crotonoyl-CoA => (S)-3-Hydroxybutanoyl-CoA. (S)-3-Hydroxybutanoyl-CoA <=> Crotonoyl-CoA + H2O (R03026, EC 4.2.1.17). Catalysed by 3-hydroxyacyl-CoA dehydrogenase / enoyl-CoA hydratase / 3-hydroxybutyryl-CoA epimerase: LV780_10400.
- (S)-3-Hydroxybutanoyl-CoA => Acetoacetyl-CoA. (S)-3-Hydroxybutanoyl-CoA + NADP+ <=> Acetoacetyl-CoA + NADPH + H+ (R01976, EC 1.1.1.157). Catalysed by 3-hydroxybutyryl-CoA dehydrogenase: LV780_11745.
- Acetoacetyl-CoA => Acetyl-CoA. 2 Acetyl-CoA <=> CoA + Acetoacetyl-CoA (R00238, EC 2.3.1.9). Catalysed by acetyl-CoA C-acetyltransferase: LV780_00055, LV780_10395, LV780_11270, LV780_15970.
